Lipoteichoic acid biosynthesis in Lactobacillus kimbladii

Class: Cell wall biogenesis. Proteins placed by automatic annotation (unreviewed entries).

Member: D-alanine--[D-alanyl-carrier protein] ligase (EC 6.2.1.54). Genes: dltA (JF75_19150, A0A0F4LBF6)
  holo-[D-alanyl-carrier protein] + D-alanine + ATP = D-alanyl-[D-alanyl-carrier protein] + AMP + diphosphate [RHEA:55132]
Other members. Genes: JF75_19140 (A0A0F4L8G2), dltC (JF75_19130, A0A0F4L9F9)
